Alternate Carbon Metabolism in Acidihalobacter prosperus V6
Subsystem of EMBL GEMs Acidihalobacter prosperus V6, a genome-scale metabolic model of Acidihalobacter prosperus V6. It holds 49 reactions and 51 genes.
The model file names no subsystems; reactions are grouped by the subsystem or pathway that their identifiers have in BiGG, VMH, KEGG or MetaCyc, so a group may be only a fragment of its pathway.

reaction | equation | compartment | EC | gene rule | PMID
Arabinose-5-phosphate isomerase | D-Ribulose 5-phosphate <=> D-Arabinose 5-phosphate | cytosol | 5.3.1.13 | WP_070073475.1 | -
N-acetylmuramate 6-phosphate hydrolase | N-acetylmuramate 6-phosphate + H2O => N-Acetyl-D-glucosamine 6-phosphate + D-Lactate | cytosol | 4.2.1.126 | - | -
Alcohol dehydrogenase (glycerol) | D-Glyceraldehyde + H+ + Nicotinamide adenine dinucleotide - reduced <=> Glycerol + Nicotinamide adenine dinucleotide | cytosol | 1.1.1.72 | WP_070071856.1 | -
Glycerol kinase | ATP + Glycerol => ADP + Glycerol 3-phosphate + H+ | cytosol | 2.7.1.30 | WP_070072702.1 | -
Glycerol-3-phosphate dehydrogenase (NADP) | Glycerol 3-phosphate + Nicotinamide adenine dinucleotide phosphate <=> Dihydroxyacetone phosphate + H+ + Nicotinamide adenine dinucleotide phosphate - reduced | cytosol | 1.1.1.94 | WP_070071461.1 | -
Aldehyde dehydrogenase (acetaldehyde, NAD) | Acetaldehyde + H2O + Nicotinamide adenine dinucleotide => Acetate + 2 H+ + Nicotinamide adenine dinucleotide - reduced | cytosol | 1.2.1.5 | WP_070072125.1 | -
L-fucose isomerase | D Arabinose <=> D-Ribulose | cytosol | 5.3.1.3 | WP_083250621.1 | -
3,5-cyclic-nucleotide phosphodiesterase | H2O + Cyclic diguanosine monophosphate => H+ + 5-Phosphoguanylyl(3->5)guanosine | cytosol | - | WP_070071437.1 or WP_070071689.1 or WP_070071866.1 or WP_070072038.1 or WP_070072115.1 or WP_070072992.1 or WP_070073298.1 or WP_070073722.1 or WP_083250624.1 or WP_083250677.1 or WP_083250806.1 or WP_083250864.1 | -
2,4-dihydroxyhept-2-ene-1,7-dioic acid aldolase | 2,4-Dihydroxyhept-2-enedioate => Pyruvate + Succinic semialdehyde | cytosol | 4.1.2.52 | - | -
Beta-fructofuranosidase | H2O + Sucrose 6-phosphate => D-Fructose + D-Glucose 6-phosphate | cytosol | 3.2.1.26 | - | -
Hexokinase (D-fructose:ATP) | ATP + D-Fructose => ADP + D-Fructose 6-phosphate + H+ | cytosol | 2.7.1.4 | WP_070073174.1 or WP_083250961.1 | -
Mannose-6-phosphate isomerase | D-Mannose 6-phosphate <=> D-Fructose 6-phosphate | cytosol | 5.3.1.8 | WP_070073423.1 | -
Phosphoglucomutase | D-Glucose 1-phosphate <=> D-Glucose 6-phosphate | cytosol | 5.4.2.5 | WP_070072724.1 | -
Fructose-1-phosphate kinase | ATP + D-Fructose 1-phosphate => ADP + D-Fructose 1,6-bisphosphate + H+ | cytosol | 2.7.1.56 | WP_070072725.1 | -
Aldose-1-epimerase | Beta D-Galactose => D-Galactose | periplasm | 5.1.3.3 | WP_070073275.1 | -
Hydroxypyruvate reductase (NADH) | H+ + Hydroxypyruvate + Nicotinamide adenine dinucleotide - reduced => (R)-Glycerate + Nicotinamide adenine dinucleotide | cytosol | 1.1.1.81 | WP_070071911.1 or WP_070074029.1 | -
Hydroxypyruvate reductase (NADPH) | H+ + Hydroxypyruvate + Nicotinamide adenine dinucleotide phosphate - reduced => (R)-Glycerate + Nicotinamide adenine dinucleotide phosphate | cytosol | 1.1.1.81 | WP_070071911.1 | -
Ketoinositol reductase | Myo-Inositol + Nicotinamide adenine dinucleotide phosphate <=> H+ + Nicotinamide adenine dinucleotide phosphate - reduced + 2-Inosose | cytosol | - | - | -
Lactaldehyde dehydrogenase | H2O + L-Lactaldehyde + Nicotinamide adenine dinucleotide => 2 H+ + L-Lactate + Nicotinamide adenine dinucleotide - reduced | cytosol | 1.2.1.22 | WP_070071856.1 | -
Lacaldehyde reductase (S-propane-1,2-diol forming) | H+ + L-Lactaldehyde + Nicotinamide adenine dinucleotide - reduced <=> (S)-Propane-1,2-diol + Nicotinamide adenine dinucleotide | cytosol | 1.1.1.77 | - | -
2-methylcitrate dehydratase | 2-Methylcitrate => Cis-2-Methylaconitate + H2O | cytosol | 4.2.1.79 | - | -
2-methylisocitrate dehydratase | Cis-2-Methylaconitate + H2O <=> Methylisocitrate | cytosol | 4.2.1.99 | WP_070072532.1 | -
Methylmalonyl-CoA mutase | Succinyl-CoA => (S)-Methylmalonyl-CoA | cytosol | - | - | -
Phosphoglycolate phosphatase | 2-Phosphoglycolate + H2O => Glycolate + Phosphate | cytosol | 3.1.3.18 | WP_070072664.1 or WP_083250503.1 or WP_083251019.1 | -
Glycolate oxidase | Glycolate + Ubiquinone-8 => Glyoxylate + Ubiquinol-8 | cytosol | - | (WP_070071342.1 and WP_070071343.1) or (WP_070071342.1 and WP_070071343.1 and WP_070071344.1) | -
Glycolate oxidase | Glycolate + Menaquinone 8 => Glyoxylate + Menaquinol 8 | cytosol | - | (WP_070071342.1 and WP_070071343.1) or (WP_070073459.1 and WP_070073574.1) or (WP_070071342.1 and WP_070071343.1 and WP_070071344.1) | -
Glycolate oxidase | 2-Demethylmenaquinone 8 + Glycolate => 2-Demethylmenaquinol 8 + Glyoxylate | cytosol | - | (WP_070071342.1 and WP_070071343.1) or (WP_070071342.1 and WP_070071343.1 and WP_070071344.1) | -
Phosphomannomutase | D-Mannose 1-phosphate <=> D-Mannose 6-phosphate | cytosol | 5.4.2.8 | WP_070072724.1 or WP_070073013.1 or WP_070073743.1 | -
Mannose 6-phosphate phosphatase | H2O + D-Mannose 6-phosphate => D-Mannose + Phosphate | cytosol | - | WP_070074085.1 | -
Hexokinase (D-mannose:ATP) | ATP + D-Mannose => ADP + H+ + D-Mannose 6-phosphate | cytosol | 2.7.1.7 | - | -
Phosphopentomutase | Alpha-D-Ribose 1-phosphate <=> Alpha-D-Ribose 5-phosphate | cytosol | 5.4.2, 5.4.2.2, 5.4.2.7 | WP_070072518.1 or WP_070072724.1 | -
Phosphate acetyltransferase | Phosphate + Propanoyl-CoA => Coenzyme A + Propanoyl phosphate | cytosol | 2.3.1.8 | - | -
Propionate kinase | ADP + Propanoyl phosphate <=> ATP + Propionate (n-C3:0) | cytosol | 2.7.2.15 | WP_083250700.1 | -
Ribokinase | ATP + D-Ribose => ADP + H+ + Alpha-D-Ribose 5-phosphate | cytosol | 2.7.1.15 | WP_070073754.1 | -
UDPglucose 4-epimerase | UDPglucose <=> UDPgalactose | cytosol | 5.1.3.2 | WP_070071663.1 or WP_070072428.1 or WP_070072999.1 or WP_070073016.1 | -
L-xylulokinase | ATP + L-Xylulose => ADP + H+ + L-Xylulose 5-phosphate | cytosol | 2.7.1.53 | - | -
L-xylulose 5-phosphate 3-epimerase | L-Xylulose 5-phosphate => L-Ribulose 5-phosphate | cytosol | 5.1.3.22 | WP_070073328.1 | -
L-ribulose-phosphate 4-epimerase | L-Ribulose 5-phosphate <=> D-Xylulose 5-phosphate | cytosol | 5.1.3.4 | WP_070073328.1 | -
Amylomaltase (maltotriose) | Maltose + Maltotriose => D-Glucose + Maltotetraose | cytosol | 2.4.1.25 | WP_070074054.1 | -
Amylomaltase (maltotetraose) | Maltose + Maltotetraose => D-Glucose + Maltopentaose | cytosol | 2.4.1.25 | WP_070074054.1 | -
Amylomaltase (maltopentaose) | Maltose + Maltopentaose => D-Glucose + Maltohexaose | cytosol | 2.4.1.25 | WP_070074054.1 | -
Amylomaltase (maltohexaose) | Maltose + Maltohexaose => D-Glucose + Maltoheptaose | cytosol | 2.4.1.25 | WP_070074054.1 | -
Maltooligosyltrehalose synthase (maltopentaose) | Maltopentaose => Maltotriosyltrehalose | cytosol | - | - | -
Maltooligosyltrehalose trehalohydrolase (maltotriosyltrehalose) | H2O + Maltotriosyltrehalose => Maltotriose + Trehalose | cytosol | - | - | -
Maltose trehalose isomerase | Trehalose <=> Maltose | cytosol | 5.4.99.16 | WP_070072145.1 | -
Gamma-glutamyl-gamma aminobutyric acid dehydrogenase | Gamma-glutamyl-gamma-butyraldehyde + H2O + Nicotinamide adenine dinucleotide phosphate <=> Gamma-glutamyl-gamma aminobutyric acid + 2 H+ + Nicotinamide adenine dinucleotide phosphate - reduced | cytosol | 1.2.1.- | - | -
Gamma-glutamyl-gamma-aminobutyric acid hydrolase | Gamma-glutamyl-gamma aminobutyric acid + H2O => 4-Aminobutanoate + L-Glutamate | cytosol | 3.5.1.94 | WP_070072975.1 | -
Gamma glutamyl putrescine synthase | ATP + L-Glutamate + Putrescine => ADP + Gamma-glutamyl-putrescine + H+ + Phosphate | cytosol | 6.3.1.11 | WP_070072976.1 | -
Gamma glutamyl putrescine oxidase | Gamma-glutamyl-putrescine + H2O + O2 => Gamma-glutamyl-gamma-butyraldehyde + Hydrogen peroxide + Ammonium | cytosol | - | WP_070072977.1 | -

Genes: WP_070073475.1, WP_070071856.1, WP_070072125.1, WP_070074054.1, WP_083250621.1, WP_070071437.1, WP_070071689.1, WP_070071866.1, WP_070072038.1, WP_070072115.1, WP_070072992.1, WP_070073298.1, WP_070073722.1, WP_083250624.1, WP_083250677.1, WP_083250806.1, WP_083250864.1, WP_070072725.1, WP_070071461.1, WP_070073275.1, WP_070072975.1, WP_070072977.1, WP_070072976.1, WP_070071342.1, WP_070071343.1, WP_070071344.1, WP_070073459.1, WP_070073574.1, WP_070072702.1, WP_070073174.1, WP_083250961.1, WP_070071911.1, WP_070074029.1, WP_070073423.1, WP_070072532.1, WP_070074085.1, WP_070072145.1, WP_070072664.1, WP_083250503.1, WP_083251019.1, WP_070072724.1, WP_070073013.1, WP_070073743.1, WP_083250700.1, WP_070072518.1, WP_070073754.1, WP_070073328.1, WP_070071663.1, WP_070072428.1, WP_070072999.1, WP_070073016.1